A KEGG organism pathway
Organism: Leclercia adecarboxylata (Prokaryotes > Bacteria > Enterobacteria > Leclercia)
The steps and any description are KEGG's general ones. This genome's genes are matched to them by orthology.

## Reactions
5-Carboxy-2-pentenoyl-CoA => (3S)-3-Hydroxyadipyl-CoA. 5-Carboxy-2-pentenoyl-CoA + H2O <=> (3S)-3-Hydroxyadipyl-CoA (R06942, EC 4.2.1.17). Catalysed by enoyl-CoA hydratase: APT61_10050; 3-hydroxyacyl-CoA dehydrogenase / enoyl-CoA hydratase / 3-hydroxybutyryl-CoA epimerase: fadJ (APT61_06610); 3-hydroxyacyl-CoA dehydrogenase / enoyl-CoA hydratase / 3-hydroxybutyryl-CoA epimerase / enoyl-CoA isomerase: fadB (APT61_01125).
(3S)-3-Hydroxyadipyl-CoA => 3-Oxoadipyl-CoA. (3S)-3-Hydroxyadipyl-CoA + NAD+ <=> 3-Oxoadipyl-CoA + NADH + H+ (R06941, EC 1.1.1.35). Catalysed by 3-hydroxyacyl-CoA dehydrogenase / enoyl-CoA hydratase / 3-hydroxybutyryl-CoA epimerase: fadJ; 3-hydroxyacyl-CoA dehydrogenase / enoyl-CoA hydratase / 3-hydroxybutyryl-CoA epimerase / enoyl-CoA isomerase: fadB.

This pathway is Caprolactam degradation - Leclercia adecarboxylata.
KEGG pathway lax00930
Class: Metabolism > Xenobiotics biodegradation and metabolism
